701042.4 (emmamglass/ProbioticsAndWomensHealth): Caprolactam degradation
Organism: Mycobacterium marseillense
6 reactions and 31 genes.
The model file names no subsystems; reactions are grouped by the subsystem or pathway that their identifiers have in BiGG, VMH, KEGG or MetaCyc, so a group may be only a fragment of its pathway.
The model names genes by KEGG entries, such as mav:MAV_5119. These are probably homologs, not this organism's own genes.

- Cyclohexanone + NADPH + O2 + H+ => 2-Oxepanone + H2O + NADP in the cytosol. Cyclohexanone,Nadph:Oxygen Oxidoreductase (6-Hydroxylating 1,2-Lactonizing) (EC 1.14.13.22), encoded by mav:MAV_5119 or pla:Plav_1165 or rha:RHA1_ro09035 or mmal:CKJ54_23545 or msm:MSMEG_2567 or aci:ACIAD2339 or mmal:CKJ54_24035 or mfj:MFLOJ_28280 or mbb:BCG_1454c or scl:sce4944.
- H2O + 2-Oxepanone => 6-Hydroxyhexanoate + H+ in the cytosol. epsilon-Caprolactone lactonohydrolase (EC 3.1.1.-, 3.1.1.17), encoded by nad:NCTC11293_06010 or lmoi:VV02_16325 or tbh:Tbon_06875 or spmi:K663_18136 or mul:MUL_2832 or mmal:CKJ54_10500 or pmob:HG718_09215 or axe:P40_15360 or age:AA314_00828 or mia:OCU_18760 or brc:BCCGELA001_30945 or dsu:Dsui_1821 or lmoi:VV02_08280 or mid:MIP_04719.
- 2-Hydroxycyclohexan-1-one + NADPH + O2 + H+ => 1-Oxa-2-oxo-3-hydroxycycloheptane + H2O + NADP in the cytosol. rxn04472 (EC 1.14.13.22), encoded by mav:MAV_5119 or pla:Plav_1165 or rha:RHA1_ro09035 or mmal:CKJ54_23545 or msm:MSMEG_2567 or aci:ACIAD2339 or mmal:CKJ54_24035 or mfj:MFLOJ_28280 or mbb:BCG_1454c or scl:sce4944.
- Cyclohexane + NADH + O2 + H+ => Hexalin + H2O + NAD in the cytosol. rxn04754 (EC 1.14.15.-), encoded by mmal:CKJ54_19425 or amd:AMED_6400.
- N-Cyclohexylformamide + H+ <=> Cyclohexyl isocyanide + H2O in the cytosol. N-cyclohexylformamide hydro-lyase (EC 4.2.1.103), encoded by miz:BAB75_05070 or tgr:Tgr7_1680 or snr:SNOUR_08950.
- FADH2 + 5-Carboxy-2-pentenoyl-CoA => Adipyl-CoA + FAD in the cytosol. dicarboxylate acyl-coa dehydrogenase (c6:0) (EC 1.3.99.-), encoded by alb:AEB_P2456 or mmal:CKJ54_06910.